Lysosome Vesicle Biogenesis

Organism: Bos taurus
Source: Reactome R-BTA-432720

Inferred computationally, by protein orthology, from the curated human pathway; names of forms and residue numbers follow that pathway's proteins.

Part of: trans-Golgi Network Vesicle Budding

Steps, following the curated links (steps without a link are placed after those that make their inputs):

Step 1. trans-Golgi Network Lysosome Vesicle Destined Membrane Coat Assembly
Equation: 48 Clathrin Triskelion [cytosol] + SH3GL2 [cytosol] + A0A3Q1MSP7 [cytosol] + 52 Lysosome Destined Cargo:AP-1:Arf1-GTP:beta-Arrestin-1:Vamp Complex [Golgi membrane] -> 52 Pi [cytosol] + 52 Arf1-GDP [cytosol] + Lysosome Destined Cargo:AP-1:Beta-arrestin:Vamp:Clathrin Triskelion:Dynamin:Endophilin Complex [Golgi membrane]
Where:
  Clathrin Triskelion = complex of 3 CLTA, 3 CLTC-1
  Lysosome Destined Cargo:AP-1:Arf1-GTP:beta-Arrestin-1:Vamp Complex = complex of AP-1 Complex, ARRB1, Vamp, Lysosome Destined Cargo, Arf1-GTP, Lysosome Destined Cargo
  AP-1 Complex = complex of AP-1 sigma, A0A3Q1M952, AP-1 mu, AP1B1
  AP-1 sigma = any of AP1S1, AP1S2, AP1S3
  AP-1 mu = any of AP1M1, AP1M2
  Vamp = any of VAMP2, VAMP8
  Lysosome Destined Cargo = any of M6PR, BLOC1S1
  Arf1-GTP = complex of GTP, ARF1
  Arf1-GDP = complex of GDP, ARF1
  Lysosome Destined Cargo:AP-1:Beta-arrestin:Vamp:Clathrin Triskelion:Dynamin:Endophilin Complex = complex of A0A3Q1MSP7, 52 Lysosome Destined Cargo:AP-1:beta-Arrestin-1:Vamp Complex, 48 Clathrin Triskelion, SH3GL2
  Lysosome Destined Cargo:AP-1:beta-Arrestin-1:Vamp Complex = complex of AP-1 Complex, ARRB1, Vamp, Lysosome Destined Cargo, Lysosome Destined Cargo
References, PMID: 10394364, 11994746
Next: step 2

Step 2. trans-Golgi Network Lysosomal Vesicle Scission
Equation: GTP [cytosol] + Lysosome Destined Cargo:AP-1:Beta-arrestin:Vamp:Clathrin Triskelion:Dynamin:Endophilin Complex [Golgi membrane] -> Pi [cytosol] + Lysosome Cargo:AP-1:Beta-arrestin:Clathrin Triskelion:Vamp Complex [lysosomal membrane] + GDP [cytosol] + SH3GL2 [cytosol] + A0A3Q1MSP7 [cytosol]
Catalysed by: Lysosome Destined Cargo:AP-1:Beta-arrestin:Vamp:Clathrin Triskelion:Dynamin:Endophilin Complex [Golgi membrane], GTPase activity (active unit: A0A3Q1MSP7) (EC 3.6.5.-)
Where:
  Lysosome Cargo:AP-1:Beta-arrestin:Clathrin Triskelion:Vamp Complex = complex of 52 Lysosome Cargo, 52 AP-1 Complex, 48 Clathrin Triskelion, 52 ARRB1, 52 Vamp, 52 Lysosome Cargo
  Lysosome Cargo = any of CTSZ, DNASE2, TXNDC5, GNS
References, PMID: 8670264, 11994746, 11604418

Step 3. AP4 binds APP
Equation: APP(18-770) + AP4 -> AP4:APP
Location: trans-Golgi network membrane
Where:
  AP4 = complex of AP4E1, AP4M1, AP4S1, AP4B1
  AP4:APP = complex of APP(18-770), AP4
References, PMID: 11139587, 20230749, 19559397, 10436028, 21620353

Step 4. AP4 transports APP from trans-Golgi network to endosome lumen
Equation: AP4:APP [trans-Golgi network membrane] -> AP4:APP [endosome lumen]
Catalysed by: AP4:APP [trans-Golgi network membrane], transmembrane protein transporter activity (active unit: AP4M1)
References, PMID: 20230749

Step 5. AP1G2 binds HGS and CHMP2A
Equation: CHMP2A [cytosol] + HGS [cytosol] + AP1G2 [Golgi membrane] -> AP1G2:HGS:CHMP2A [Golgi membrane]
Where:
  AP1G2:HGS:CHMP2A = complex of CHMP2A, HGS, AP1G2
References, PMID: 16867982, 20708039, 11333915, 9733768

Step 6. CLAT:AP1:CLVS bind PI(3,5)P2
Equation: CLAT:AP1:CLVS [trans-Golgi network membrane] + PI(3,5)P2 [lysosomal membrane] -> CLAT:AP1:CLVS:PI(3,5)P2 [clathrin-coated endocytic vesicle]
Where:
  CLAT:AP1:CLVS = complex of AP-1 Complex, CLVS1,2, 3xCLTC:3(CLTA,B)
  CLVS1,2 = any of CLVS1, CLVS2
  3xCLTC:3(CLTA,B) = complex of 3 CLTC-1, 3 CLTA,B
  CLTA,B = any of CLTA, CLTB
  PI(3,5)P2 = 1-phosphatidyl-1D-myo-inositol 3,5-bisphosphate(5-)
  CLAT:AP1:CLVS:PI(3,5)P2 = complex of PI(3,5)P2, CLAT:AP1:CLVS
References, PMID: 19651769

Participating genes (32): A0A3Q1M952, A0A3Q1MSP7, AP1B1, AP1G2, AP1M1, AP1M2, AP1S1, AP1S2, AP1S3, AP4B1, AP4E1, AP4M1, AP4S1, APP, ARF1, ARRB1, BLOC1S1, CHMP2A, CLTA, CLTB, CLTC, CLVS1, CLVS2, CTSZ, DNASE2, GNS, HGS, M6PR, SH3GL2, TXNDC5, VAMP2, VAMP8